Coenzyme F0 biosynthesis in Streptomyces actuosus

Class: Cofactor biosynthesis. Proteins placed by automatic annotation (unreviewed entries).

Member: 5-amino-6-(D-ribitylamino)uracil--L-tyrosine 4-hydroxyphenyl transferase (EC 2.5.1.147); 7,8-didemethyl-8-hydroxy-5-deazariboflavin synthase (EC 4.3.1.32). Genes: fbiC (DMT42_17110, A0A2U9P2V7)
  5-amino-6-(D-ribitylamino)uracil + L-tyrosine + S-adenosyl-L-methionine = 5-amino-5-(4-hydroxybenzyl)-6-(D-ribitylimino)-5,6-dihydrouracil + 2-iminoacetate + 5'-deoxyadenosine + L-methionine + H(+) [RHEA:55200]
  5-amino-5-(4-hydroxybenzyl)-6-(D-ribitylimino)-5,6-dihydrouracil + S-adenosyl-L-methionine = 7,8-didemethyl-8-hydroxy-5-deazariboflavin + 5'-deoxyadenosine + L-methionine + NH4(+) + H(+) [RHEA:55204]
